Thiamine metabolism in unclassified Lachnospiraceae (metagenomic species pangenome msp_1118)
Subsystem of Gut microbiome atlas model msp_1118, a genome-scale metabolic model of unclassified Lachnospiraceae (metagenomic species pangenome msp_1118). It holds 10 reactions.
The model file names no subsystems; reactions are grouped by the subsystem or pathway that their identifiers have in BiGG, VMH, KEGG or MetaCyc, so a group may be only a fragment of its pathway.

reaction | equation | compartment | EC | gene rule | PMID
ATP:4-amino-5-hydroxymethyl-2-methylpyrimidine 5-phosphotransferase | ATP + Toxopyrimidine → ADP + 4-Amino-5-phosphomethyl-2-methylpyrimidine | cytosol | 2.7.1.49 | - | -
ATP:4-amino-2-methyl-5-phosphomethylpyrimidine phosphotransferase | ATP + 4-Amino-5-phosphomethyl-2-methylpyrimidine ⇌ ADP + 4-Amino-2-methyl-5-diphosphomethylpyrimidine | cytosol | 2.7.4.7 | - | -
2-Methyl-4-amino-5-hydroxymethylpyrimidine-diphosphate:4-methyl-5- | H+ + 4-Methyl-5--2-phosphoethyl-thiazole + 4-Amino-2-methyl-5-diphosphomethylpyrimidine ⇌ PPi + Thiamine phosphate | cytosol | 2.5.1.3 | - | -
thiamin phosphatase, extracellular | H2O + Thiamine phosphate → Phosphate + H+ + Thiamin | cytosol | 3.1.3.-, 3.1.3.2 | - | -
ATP:thiamin pyrophosphotransferase | ATP + Thiamin → AMP + TPP | cytosol | 2.7.6.2 | - | -
Thiamin diphosphate phosphohydrolase | H2O + TPP → Phosphate + H+ + Thiamine phosphate | cytosol | 3.6.1.15 | - | -
ATP:thiamin pyrophosphotransferase | ATP + TPP ⇌ ADP + Thiamin triphosphate | cytosol | 2.7.4.15, 2.7.6.2 | - | -
ATP:4-methyl-5-(2-hydroxyethyl)-thiazole 2-phosphotransferase | ATP + 4-Methyl-5--2-hydroxyethyl-thiazole → ADP + 4-Methyl-5--2-phosphoethyl-thiazole | cytosol | 2.7.1.50 | - | -
1-Deoxy-D-xylulose-5-phosphate pyruvate-lyase (carboxylating) | Pyruvate + H+ + Glyceraldehyde3-phosphate → CO2 + 1-deoxy-D-xylulose5-phosphate | cytosol | 2.2.1.7 | - | -
L-cysteine:[ThiI] sulfurtransferase | L-Cysteine + C15811 ⇌ L-Alanine + C15812 | cytosol | 2.8.1.7 | - | -